Pathway: Biotin metabolism - Enterocloster bolteae
KEGG pathway cbol00780
Organism: Enterocloster bolteae (Prokaryotes > Bacteria > Clostridia > Enterocloster)
Genes are placed on KEGG's reference pathway by orthology. The organism may not use every step.
Class: Metabolism > Metabolism of cofactors and vitamins

Biotin (vitamin H or vitamin B7) is the essential cofactor of biotin-dependent carboxylases, such as pyruvate carboxylase and acetyl-CoA carboxylase. Mammals cannot synthesize biotin, while in bacteria, fungi, and plants it is synthesized from pimelate thioester through different pathways. In E. coli and many organisms, pimelate thioester is derived from malonyl-ACP. The pathway starts with the methylation to malonyl-ACP methyl ester, followed by the fatty acid chain elongation cycle to form pimeloyl-ACP methyl ester, which is then demethylated to form pimeloyl-ACP. Pimeloyl-ACP is converted to biotin through the final four steps in the biotin bicyclic ring assembly, which are conserved among biotin-producing organisms. In B. subtilis, biotin is derived from pimeloyl-ACP formed by oxidative cleavage of long-chain acyl-ACPs. Some bacteria synthesize biotin from pimeloyl-CoA derived from pimelate. Biotin is covalently attached to biotin-dependent carboxylase by biotin protein ligase, also known as holocarboxylase synthase in mammals, to form an active holocarboxylase. After degradation of the biotinylated carboxylase into biocytin, it is further degraded by biotinidase to release free biotin, which is recycled in holocarboxylase synthesis. Biotin is catabolized by beta-oxidation of the valeric acid side chain or oxidation of sulfur in the heterocyclic ring.

Pimeloyl-ACP biosynthesis, BioC-BioH pathway, malonyl-ACP => pimeloyl-ACP (module M00572, partly present)
1. Malonyl-[acyl-carrier protein] => Malonyl-[acp] methyl ester. Reaction R09543. No gene is listed for this step.
2. Malonyl-[acp] methyl ester => 3-Ketoglutaryl-[acp] methyl ester. Malonyl-[acp] methyl ester + Malonyl-[acyl-carrier protein] <=> 3-Ketoglutaryl-[acp] methyl ester + CO2 + Acyl-carrier protein (R10115, EC 2.3.1.179). Catalysed by 3-oxoacyl-[acyl-carrier-protein] synthase II: fabF (CGC65_00400).
3. 3-Ketoglutaryl-[acp] methyl ester => 3-Hydroxyglutaryl-[acp] methyl ester. 3-Ketoglutaryl-[acp] methyl ester + NADPH + H+ <=> 3-Hydroxyglutaryl-[acp] methyl ester + NADP+ (R10116, EC 1.1.1.100). Catalysed by 3-oxoacyl-[acyl-carrier protein] reductase: CGC65_00395, CGC65_06710, CGC65_09825, CGC65_20160, CGC65_24800, CGC65_25905, CGC65_26370.
4. 3-Hydroxyglutaryl-[acp] methyl ester => Enoylglutaryl-[acp] methyl ester. 3-Hydroxyglutaryl-[acp] methyl ester <=> Enoylglutaryl-[acp] methyl ester + H2O (R10117, EC 4.2.1.59). Catalysed by 3-hydroxyacyl-[acyl-carrier-protein] dehydratase: fabZ (CGC65_00410).
5. Enoylglutaryl-[acp] methyl ester => Glutaryl-[acp] methyl ester. Reaction R10118. No gene is listed for this step.
6. Glutaryl-[acp] methyl ester => 3-Ketopimeloyl-[acp] methyl ester. Glutaryl-[acp] methyl ester + Malonyl-[acyl-carrier protein] <=> 3-Ketopimeloyl-[acp] methyl ester + CO2 + Acyl-carrier protein (R10119, EC 2.3.1.179). Catalysed by 3-oxoacyl-[acyl-carrier-protein] synthase II: fabF.
7. 3-Ketopimeloyl-[acp] methyl ester => 3-Hydroxypimeloyl-[acp] methyl ester. 3-Ketopimeloyl-[acp] methyl ester + NADPH + H+ <=> 3-Hydroxypimeloyl-[acp] methyl ester + NADP+ (R10120, EC 1.1.1.100). Catalysed by 3-oxoacyl-[acyl-carrier protein] reductase: CGC65_00395, CGC65_06710, CGC65_09825, CGC65_20160, CGC65_24800, CGC65_25905, CGC65_26370.
8. 3-Hydroxypimeloyl-[acp] methyl ester => Enoylpimeloyl-[acp] methyl ester. 3-Hydroxypimeloyl-[acp] methyl ester <=> Enoylpimeloyl-[acp] methyl ester + H2O (R10121, EC 4.2.1.59). Catalysed by 3-hydroxyacyl-[acyl-carrier-protein] dehydratase: fabZ.
9. Enoylpimeloyl-[acp] methyl ester => Pimeloyl-[acyl-carrier protein] methyl ester. Reaction R10122. No gene is listed for this step.
10. Pimeloyl-[acyl-carrier protein] methyl ester => Pimeloyl-[acyl-carrier protein]. Reaction R09725. No gene is listed for this step.

Further reactions
* Dethiobiotin => Biotin. Dethiobiotin + Sulfur donor + 2 S-Adenosyl-L-methionine + 2 e- + 2 H+ <=> Biotin + 2 L-Methionine + 2 5'-Deoxyadenosine (R01078, EC 2.8.1.6). Catalysed by biotin synthase: hydE (CGC65_01920).
* Biotin => Biotinyl-5'-AMP. ATP + Biotin <=> Diphosphate + Biotinyl-5'-AMP (R01074, EC 6.3.4.15). Catalysed by BirA family transcriptional regulator, biotin operon repressor / biotin---[acetyl-CoA-carboxylase] ligase: CGC65_18085.
* Biotinyl-5'-AMP => Holo-[carboxylase]. Biotinyl-5'-AMP + Apo-[carboxylase] <=> AMP + Holo-[carboxylase] (R05145, EC 6.3.4.15). Catalysed by BirA family transcriptional regulator, biotin operon repressor / biotin---[acetyl-CoA-carboxylase] ligase: CGC65_18085.
